CDP-diacylglycerol biosynthesis in Carnobacterium viridans

Class: Phospholipid metabolism. Proteins placed by automatic annotation (unreviewed entries).

Sub-pathway: CDP-diacylglycerol from sn-glycerol 3-phosphate
Step 3 of 3: phosphatidate cytidylyltransferase (EC 2.7.7.41). Genes: SAMN04487752_0553 (A0A1H0XXL0)
  a 1,2-diacyl-sn-glycero-3-phosphate + CTP + H(+) = a CDP-1,2-diacyl-sn-glycerol + diphosphate [RHEA:16229]
